Organism: Mangrovactinospora gilvigrisea. Proteins placed by automatic annotation (unreviewed entries).

Other members. Genes: BIV57_17575 (A0A1J7BC28), BIV57_15560 (A0A1J7BD00)

Pathway: glycosylphosphatidylinositol-anchor biosynthesis (glycolipid biosynthesis) in Mangrovactinospora gilvigrisea.
